A KEGG organism pathway
Organism: Ewingella americana (Prokaryotes > Bacteria > Enterobacteria > Ewingella)
Genes are placed on KEGG's reference pathway by orthology. The organism may not use every step.
Only part of this genome's gene assignments is listed here.

Reaction sequence 1:
1) D-Fructose 6-phosphate => D-Glucosamine 6-phosphate. L-Glutamine + D-Fructose 6-phosphate <=> L-Glutamate + D-Glucosamine 6-phosphate (R00768, EC 2.6.1.16). Catalysed by glutamine---fructose-6-phosphate transaminase (isomerizing): glmS (GXP68_21195).
2) D-Glucosamine 6-phosphate <=> alpha-D-Glucosamine 1-phosphate. alpha-D-Glucosamine 1-phosphate <=> D-Glucosamine 6-phosphate (R02060, EC 5.4.2.10). Catalysed by phosphoglucosamine mutase: glmM (GXP68_19205).
3) alpha-D-Glucosamine 1-phosphate => N-Acetyl-alpha-D-glucosamine 1-phosphate. Acetyl-CoA + alpha-D-Glucosamine 1-phosphate <=> CoA + N-Acetyl-alpha-D-glucosamine 1-phosphate (R05332, EC 2.3.1.157). Catalysed by bifunctional UDP-N-acetylglucosamine pyrophosphorylase / glucosamine-1-phosphate N-acetyltransferase: glmU (GXP68_21190).
4) N-Acetyl-alpha-D-glucosamine 1-phosphate => UDP-N-acetyl-alpha-D-glucosamine. UTP + N-Acetyl-alpha-D-glucosamine 1-phosphate <=> Diphosphate + UDP-N-acetyl-alpha-D-glucosamine (R00416, EC 2.7.7.23). Catalysed by bifunctional UDP-N-acetylglucosamine pyrophosphorylase / glucosamine-1-phosphate N-acetyltransferase: glmU.

Reaction sequence 2:
1) alpha-D-Glucose => alpha-D-Glucose 6-phosphate. ATP + alpha-D-Glucose <=> ADP + alpha-D-Glucose 6-phosphate (R01786, EC 2.7.1.2). Catalysed by glucokinase: glk (GXP68_06205).
2) alpha-D-Glucose 6-phosphate <=> D-Glucose 1-phosphate. D-Glucose 1-phosphate <=> alpha-D-Glucose 6-phosphate (R00959, EC 5.4.2.2). Catalysed by phosphoglucomutase: pgm (GXP68_15035).
3) D-Glucose 1-phosphate <=> UDP-glucose. UTP + D-Glucose 1-phosphate <=> Diphosphate + UDP-glucose (R00289, EC 2.7.7.9). Catalysed by UTP--glucose-1-phosphate uridylyltransferase: galU (GXP68_11790).

Reaction sequence 3:
1) alpha-D-Galactose => alpha-D-Galactose 1-phosphate. ATP + alpha-D-Galactose <=> ADP + alpha-D-Galactose 1-phosphate (R01092, EC 2.7.1.6). Catalysed by galactokinase: galK (GXP68_14755).
2) alpha-D-Galactose 1-phosphate <=> UDP-alpha-D-galactose. UDP-glucose + alpha-D-Galactose 1-phosphate <=> D-Glucose 1-phosphate + UDP-alpha-D-galactose (R00955, EC 2.7.7.12). Catalysed by UDPglucose--hexose-1-phosphate uridylyltransferase: galT (GXP68_14750).

Reaction sequence 4:
1) UDP-glucose => UDP-glucuronate. UDP-glucose + H2O + 2 NAD+ <=> UDP-glucuronate + 2 NADH + 2 H+ (R00286, EC 1.1.1.22). Catalysed by UDPglucose 6-dehydrogenase: GXP68_08760.
2) UDP-glucuronate <=> UDP-D-galacturonate (R01385, EC 5.1.3.6). Catalysed by UDP-glucuronate 4-epimerase: GXP68_08765.

Further reactions:
  UDP-N-acetyl-alpha-D-glucosamine => UDP-N-acetyl-3-(1-carboxyvinyl)-D-glucosamine. Phosphoenolpyruvate + UDP-N-acetyl-alpha-D-glucosamine <=> UDP-N-acetyl-3-(1-carboxyvinyl)-D-glucosamine + Orthophosphate (R00660, EC 2.5.1.7). Catalysed by UDP-N-acetylglucosamine 1-carboxyvinyltransferase: murA (GXP68_18530).
  1,6-Anhydro-N-acetyl-beta-muramate => N-Acetylmuramic acid 6-phosphate. ATP + 1,6-Anhydro-N-acetyl-beta-muramate + H2O <=> ADP + N-Acetylmuramic acid 6-phosphate (R12755, EC 2.7.1.170). Catalysed by anhydro-N-acetylmuramic acid kinase: anmK (GXP68_08590).
  D-Fructose 6-phosphate <=> D-Mannose 6-phosphate. D-Mannose 6-phosphate <=> D-Fructose 6-phosphate (R00772, EC 5.3.1.8). Catalysed by mannose-6-phosphate isomerase: manA (GXP68_10785).
  UDP-glucose <=> UDP-alpha-D-galactose (R00291, EC 5.1.3.2). Catalysed by UDP-glucose 4-epimerase: galE (GXP68_14745).
  UDP-N-acetyl-alpha-D-glucosamine <=> UDP-N-acetyl-D-mannosamine (R00420, EC 5.1.3.14). Catalysed by UDP-N-acetylglucosamine 2-epimerase (non-hydrolysing): wecB (GXP68_20375).
  N-Acetyl-D-glucosamine => N-Acetyl-D-glucosamine 6-phosphate. Protein N(pi)-phospho-L-histidine + N-Acetyl-D-glucosamine <=> Protein histidine + N-Acetyl-D-glucosamine 6-phosphate (R05199, EC 2.7.1.193). Catalysed by sugar PTS system EIIA component: crr (GXP68_05805); N-acetylglucosamine PTS system EIICBA or EIICB component: nagE (GXP68_15085).
  Chitobiose => N-Acetyl-D-glucosamine. Chitobiose + H2O <=> 2 N-Acetyl-D-glucosamine (R00022, EC 3.2.1.52). Catalysed by beta-N-acetylhexosaminidase: nagZ (GXP68_07715); hexosaminidase: GXP68_18970.
  N-Acetylmuramate => N-Acetylmuramic acid 6-phosphate. N-Acetylmuramate + Protein N(pi)-phospho-L-histidine <=> N-Acetylmuramic acid 6-phosphate + Protein histidine (R08559, EC 2.7.1.192). Catalysed by sugar PTS system EIIA component: crr.
  alpha-D-Glucose 6-phosphate <=> beta-D-Fructose 6-phosphate (R02740, EC 5.3.1.9). Catalysed by glucose-6-phosphate isomerase: pgi (GXP68_01760).
  alpha-D-Glucose 6-phosphate <=> D-Fructose 6-phosphate (R13199, EC 5.3.1.9). Catalysed by glucose-6-phosphate isomerase: pgi.
  D-Glucose 1-phosphate <=> ADP-glucose. ATP + D-Glucose 1-phosphate <=> Diphosphate + ADP-glucose (R00948, EC 2.7.7.27). Catalysed by glucose-1-phosphate adenylyltransferase: glgC (GXP68_00860).
  D-Glucose 1-phosphate => dTDP-glucose. dTTP + D-Glucose 1-phosphate <=> Diphosphate + dTDP-glucose (R02328, EC 2.7.7.24). Catalysed by glucose-1-phosphate thymidylyltransferase: rfbA (GXP68_11760).
  D-Mannose => D-Mannose 6-phosphate. Protein N(pi)-phospho-L-histidine + D-Mannose <=> Protein histidine + D-Mannose 6-phosphate (R02630, EC 2.7.1.191). Catalysed by mannose PTS system EIIAB component: manX (GXP68_07970); mannose PTS system EIIC component: GXP68_07965; mannose PTS system EIID component: GXP68_07960.
  D-Fructose => D-Fructose 6-phosphate. ATP + D-Fructose <=> ADP + D-Fructose 6-phosphate (R00760, EC 2.7.1.4). Catalysed by fructokinase: mak (GXP68_04330).
  D-Glucose => alpha-D-Glucose 6-phosphate. Protein N(pi)-phospho-L-histidine + D-Glucose <=> Protein histidine + alpha-D-Glucose 6-phosphate (R02738, EC 2.7.1.199). Catalysed by sugar PTS system EIIA component: crr; glucose PTS system EIICB or EIICBA component: ptsG (GXP68_07690); maltose/glucose PTS system EIICB component: GXP68_03295, GXP68_10805, GXP68_17045.
  N-Acetyl-D-galactosamine => N-Acetyl-D-galactosamine 6-phosphate. N-Acetyl-D-galactosamine + Protein N(pi)-phospho-L-histidine <=> N-Acetyl-D-galactosamine 6-phosphate + Protein histidine (R08366, EC 2.7.1.-). Catalysed by N-acetylgalactosamine PTS system EIIA component: GXP68_09375; N-acetylgalactosamine PTS system EIIB component: agaV (GXP68_09390); N-acetylgalactosamine PTS system EIIC component: GXP68_09385; N-acetylgalactosamine PTS system EIID component: GXP68_09380.
  N-Acetyl-D-galactosamine 6-phosphate => D-Galactosamine 6-phosphate. N-Acetyl-D-galactosamine 6-phosphate + H2O <=> D-Galactosamine 6-phosphate + Acetate (R05168, EC 3.5.1.-). Catalysed by N-acetylgalactosamine-6-phosphate deacetylase: nagA (GXP68_09370).
  D-Galactosamine => D-Galactosamine 6-phosphate. D-Galactosamine + Protein N(pi)-phospho-L-histidine <=> D-Galactosamine 6-phosphate + Protein histidine (R08367, EC 2.7.1.-). Catalysed by N-acetylgalactosamine PTS system EIIA component: GXP68_09375.

Name of this pathway: Amino sugar and nucleotide sugar metabolism - Ewingella americana
KEGG pathway eame00520
Class: Metabolism > Glycan biosynthesis and metabolism

Modules complete in this genome:
  UDP-Glc biosynthesis, Glc => UDP-Glc (M00549)
  UDP-Gal biosynthesis, Gal => UDP-Gal (M00554)
  UDP-GlcNAc biosynthesis, prokaryotes, Fru-6P => UDP-GlcNAc (M00909)
  UDP-GlcA/GalA biosynthesis, UDP-Glc => UDP-GlcA => UDP-GalA (M00999)
